Regulon: Araha.2361s0010 targets
Species: Arabidopsis halleri
Database: PlantRegMap
Method: promoter scan with the factor's binding motif, no further support

Genes with the motif in their promoter (435):
Araha.0018s0029, Araha.0027s0003, Araha.0091s0019, Araha.0118s0010, Araha.0173s0006, Araha.0368s0005, Araha.0368s0013, Araha.0374s0005, Araha.0386s0002, Araha.0407s0003, Araha.0408s0005, Araha.0420s0003, Araha.0464s0001, Araha.0525s0004, Araha.0525s0005, Araha.0550s0018, Araha.0569s0004, Araha.0632s0013, Araha.0650s0017, Araha.0863s0012, Araha.0881s0011, Araha.0887s0010, Araha.0937s0003, Araha.0971s0009, Araha.0971s0020,
Araha.10037s0004, Araha.10043s0002, Araha.10136s0005, Araha.10220s0002, Araha.10220s0003, Araha.10230s0008, Araha.10246s0004, Araha.10262s0001, Araha.10415s0003, Araha.1062s0004, Araha.10683s0005, Araha.10766s0004, Araha.10789s0010, Araha.1084s0008, Araha.10867s0001, Araha.1089s0003, Araha.11010s0007, Araha.11074s0001, Araha.11201s0003, Araha.11287s0004, Araha.11355s0002, Araha.11357s0004, Araha.11372s0002, Araha.1138s0005, Araha.1138s0006,
Araha.11408s0002, Araha.11492s0002, Araha.11582s0002, Araha.1159s0009, Araha.1164s0002, Araha.11699s0001, Araha.11737s0018, Araha.11745s0002, Araha.11756s0008, Araha.11756s0202, Araha.11756s0359, Araha.11828s0003, Araha.12146s0006, Araha.12445s0006, Araha.12445s0007, Araha.12544s0005, Araha.12605s0002, Araha.12619s0006, Araha.1261s0008, Araha.12666s0020, Araha.12691s0002, Araha.12691s0004, Araha.12732s0004, Araha.12732s0016, Araha.1276s0002,
Araha.12776s0004, Araha.12834s0002, Araha.12834s0003, Araha.1295s0019, Araha.12988s0014, Araha.1304s0009, Araha.1304s0010, Araha.13266s0007, Araha.13466s0001, Araha.13488s0001, Araha.13651s0009, Araha.1373s0013, Araha.13863s0001, Araha.1389s0001, Araha.13948s0003, Araha.13979s0001, Araha.14015s0001, Araha.1407s0021, Araha.1407s0032, Araha.1408s0001, Araha.14155s0002, Araha.1421s0006, Araha.14221s0001, Araha.14366s0007, Araha.14376s0008,
Araha.14454s0004, Araha.14524s0008, Araha.1482s0002, Araha.1483s0005, Araha.14871s0002, Araha.14911s0003, Araha.1496s0001, Araha.15034s0001, Araha.1503s0014, Araha.15091s0004, Araha.15175s0001, Araha.1523s0005, Araha.15345s0008, Araha.15395s0001, Araha.15540s0002, Araha.15627s0016, Araha.15691s0002, Araha.15828s0002, Araha.16118s0003, Araha.16118s0004, Araha.16118s0005, Araha.1615s0003, Araha.16313s0004, Araha.1634s0005, Araha.1635s0008,
Araha.1647s0001, Araha.1654s0002, Araha.1657s0017, Araha.16626s0001, Araha.16626s0002, Araha.16703s0001, Araha.17083s0005, Araha.17470s0003, Araha.17470s0004, Araha.17654s0001, Araha.17785s0001, Araha.1786s0013, Araha.17972s0001, Araha.18075s0006, Araha.18319s0003, Araha.18319s0004, Araha.18361s0001, Araha.18435s0001, Araha.18444s0001, Araha.18479s0017, Araha.18696s0007, Araha.18845s0001, Araha.18846s0005, Araha.1887s0005, Araha.1895s0001,
Araha.18993s0002, Araha.19066s0002, Araha.1906s0002, Araha.1906s0011, Araha.1918s0003, Araha.19260s0001, Araha.19449s0005, Araha.19466s0008, Araha.1947s0007, Araha.19506s0001, Araha.2017s0005, Araha.20565s0005, Araha.20765s0002, Araha.2084s0007, Araha.20856s0002, Araha.21099s0005, Araha.2112s0002, Araha.2112s0004, Araha.21305s0009, Araha.2138s0008, Araha.21581s0002, Araha.21693s0003, Araha.21908s0006, Araha.22000s0004, Araha.22287s0007,
Araha.22310s0001, Araha.22349s0002, Araha.2250s0002, Araha.22789s0001, Araha.22879s0001, Araha.2296s0008, Araha.2306s0001, Araha.23208s0006, Araha.23368s0008, Araha.23444s0013, Araha.23607s0002, Araha.23607s0003, Araha.24038s0001, Araha.24071s0004, Araha.24071s0005, Araha.24095s0002, Araha.24293s0001, Araha.24369s0002, Araha.2449s0015, Araha.24682s0002, Araha.24682s0003, Araha.2490s0016, Araha.2490s0017, Araha.2499s0007, Araha.25099s0007,
Araha.2521s0009, Araha.25299s0009, Araha.25362s0001, Araha.2541s0012, Araha.2541s0013, Araha.25436s0004, Araha.25485s0003, Araha.25676s0004, Araha.25676s0014, Araha.25833s0004, Araha.2584s0009, Araha.2584s0014, Araha.25874s0008, Araha.2597s0018, Araha.25996s0001, Araha.2637s0023, Araha.2699s0015, Araha.2717s0007, Araha.27426s0002, Araha.27544s0006, Araha.27578s0001, Araha.2759s0008, Araha.27996s0004, Araha.27996s0005, Araha.28039s0004,
Araha.2816s0005, Araha.2817s0002, Araha.2822s0003, Araha.2866s0010, Araha.28819s0002, Araha.2893s0003, Araha.29100s0003, Araha.29284s0003, Araha.29452s0002, Araha.29465s0002, Araha.29465s0005, Araha.29780s0001, Araha.30022s0002, Araha.30022s0003, Araha.3012s0004, Araha.3034s0004, Araha.3034s0028, Araha.30351s0003, Araha.30351s0004, Araha.30457s0001, Araha.30517s0001, Araha.3067s0005, Araha.30813s0001, Araha.30828s0011, Araha.30867s0004,
Araha.3091s0002, Araha.3091s0004, Araha.3093s0026, Araha.31136s0005, Araha.31350s0005, Araha.3147s0009, Araha.3179s0010, Araha.31973s0003, Araha.3199s0021, Araha.3199s0022, Araha.3205s0031, Araha.3226s0002, Araha.3282s0008, Araha.3284s0008, Araha.3284s0022, Araha.3284s0031, Araha.3287s0016, Araha.3287s0017, Araha.33151s0001, Araha.33219s0001, Araha.33728s0001, Araha.33728s0002, Araha.34381s0001, Araha.34620s0001, Araha.3499s0005,
Araha.35014s0003, Araha.3515s0001, Araha.35362s0002, Araha.35465s0001, Araha.3595s0002, Araha.35975s0002, Araha.35975s0004, Araha.36079s0001, Araha.36297s0002, Araha.36352s0004, Araha.36504s0001, Araha.37005s0001, Araha.37122s0001, Araha.37254s0001, Araha.37462s0002, Araha.3772s0001, Araha.37877s0001, Araha.38299s0002, Araha.3842s0004, Araha.3845s0006, Araha.38650s0002, Araha.38650s0008, Araha.40655s0001, Araha.40978s0001, Araha.41031s0001,
Araha.41052s0003, Araha.41812s0006, Araha.42200s0001, Araha.42200s0002, Araha.4235s0003, Araha.4249s0018, Araha.42531s0001, Araha.4260s0002, Araha.4285s0006, Araha.43227s0003, Araha.4353s0015, Araha.43826s0001, Araha.43826s0002, Araha.43842s0001, Araha.43982s0002, Araha.4433s0017, Araha.4507s0004, Araha.4507s0006, Araha.4511s0001, Araha.45621s0001, Araha.47042s0002, Araha.4706s0028, Araha.4706s0029, Araha.4729s0004, Araha.4747s0010,
Araha.4747s0016, Araha.47494s0003, Araha.4758s0002, Araha.47829s0001, Araha.47979s0001, Araha.4802s0004, Araha.48111s0001, Araha.4830s0002, Araha.48377s0001, Araha.4860s0015, Araha.4860s0016, Araha.4866s0001, Araha.5002s0003, Araha.5052s0006, Araha.5058s0001, Araha.50740s0001, Araha.50900s0001, Araha.5131s0009, Araha.5150s0008, Araha.52381s0001, Araha.52433s0002, Araha.5299s0002, Araha.53526s0001, Araha.54754s0001, Araha.5509s0005,
Araha.5509s0006, Araha.55507s0002, Araha.55677s0001, Araha.55804s0001, Araha.5597s0010, Araha.5667s0005, Araha.5702s0001, Araha.57279s0001, Araha.57301s0001, Araha.5856s0002, Araha.5900s0002, Araha.5953s0004, Araha.60079s0002, Araha.6040s0005, Araha.61402s0002, Araha.6174s0018, Araha.6174s0021, Araha.6174s0028, Araha.6317s0001, Araha.6394s0006, Araha.6396s0001, Araha.6410s0001, Araha.6581s0002, Araha.6604s0011, Araha.66529s0001,
Araha.6655s0001, Araha.6656s0002, Araha.66739s0003, Araha.66827s0001, Araha.6793s0002, Araha.6793s0003, Araha.67978s0002, Araha.67978s0003, Araha.6824s0007, Araha.6832s0002, Araha.6837s0002, Araha.6837s0004, Araha.6872s0010, Araha.69001s0002, Araha.69001s0003, Araha.69001s0004, Araha.6915s0005, Araha.7024s0003, Araha.7109s0005, Araha.72070s0001, Araha.7212s0002, Araha.7212s0004, Araha.7395s0007, Araha.7517s0009, Araha.7562s0014,
Araha.7578s0004, Araha.7578s0008, Araha.7614s0002, Araha.7683s0002, Araha.7834s0008, Araha.7837s0004, Araha.7876s0001, Araha.7900s0010, Araha.8052s0002, Araha.8175s0014, Araha.8200s0005, Araha.8306s0016, Araha.8311s0002, Araha.8337s0001, Araha.8488s0008, Araha.8674s0005, Araha.8789s0003, Araha.8832s0002, Araha.8907s0002, Araha.8967s0001, Araha.9059s0006, Araha.9118s0006, Araha.9140s0003, Araha.9140s0004, Araha.9181s0001,
Araha.9209s0001, Araha.9346s0001, Araha.9455s0001, Araha.9455s0002, Araha.9544s0006, Araha.9764s0005, Araha.9764s0006, Araha.9823s0001, Araha.9875s0001, Araha.9960s0002
